Organism: Sulfuriroseicoccus oceanibius T37, genome GCF_010681825.2 (Verrucomicrobiota); 30 of 33 orthologous groups of one pathway present.

- RplA, Ribosomal protein L1 (COG0081): G3M56_RS04030 (WP_164365482.1, 232 aa)
- RplB, Ribosomal protein L2 (COG0090): G3M56_RS04350 (WP_164364511.1, 280 aa)
- RplC, Ribosomal protein L3 (COG0087): G3M56_RS04335 (WP_164364505.1, 217 aa)
- RplD, Ribosomal protein L4 (COG0088): G3M56_RS04340 (WP_164364507.1, 205 aa)
- RplE, Ribosomal protein L5 (COG0094): G3M56_RS04400 (WP_164364531.1, 190 aa)
- RplF, Ribosomal protein L6P/L9E (COG0097): G3M56_RS04410 (WP_164364535.1, 180 aa)
- RplI, Ribosomal protein L9 (COG0359): G3M56_RS04635 (WP_164365553.1, 160 aa)
- RplJ, Ribosomal protein L10 (COG0244): G3M56_RS04035 (WP_164365483.1, 169 aa)
- RplK, Ribosomal protein L11 (COG0080): G3M56_RS04025 (WP_164365481.1, 142 aa)
- RplL, Ribosomal protein L7/L12 (COG0222): G3M56_RS04040 (WP_164365484.1, 126 aa)
- RplM, Ribosomal protein L13 (COG0102): G3M56_RS05650 (WP_164362715.1, 143 aa)
- RplN, Ribosomal protein L14 (COG0093): G3M56_RS04390 (WP_164364527.1, 121 aa)
- RplO, Ribosomal protein L15 (COG0200): G3M56_RS04425 (WP_164364541.1, 150 aa)
- RplP, Ribosomal protein L16/L10AE (COG0197): G3M56_RS04375 (WP_164364521.1, 138 aa)
- RplQ, Ribosomal protein L17 (COG0203): G3M56_RS07605 (WP_164361715.1, 138 aa)
- RplR, Ribosomal protein L18 (COG0256): G3M56_RS04415 (WP_235203645.1, 120 aa)
- RplS, Ribosomal protein L19 (COG0335): G3M56_RS05875 (WP_164362791.1, 117 aa)
- RplT, Ribosomal protein L20 (COG0292): G3M56_RS12955 (WP_164365279.1, 127 aa)
- RplU, Ribosomal protein L21 (COG0261): G3M56_RS13745 (WP_164365339.1, 100 aa)
- RplW, Ribosomal protein L23 (COG0089): G3M56_RS04345 (WP_164364509.1, 94 aa)
- RplX, Ribosomal protein L24 (COG0198): G3M56_RS04395 (WP_164364529.1, 78 aa)
- RplY, Ribosomal protein L25 (general stress protein Ctc) (COG1825): G3M56_RS02680 (WP_164363082.1, 206 aa)
- RpmA, Ribosomal protein L27 (COG0211): G3M56_RS13750 (WP_164365338.1, 85 aa)
- RpmB, Ribosomal protein L28 (COG0227): G3M56_RS06840 (WP_164361436.1, 87 aa)
- RpmC, Ribosomal protein L29 (COG0255): G3M56_RS04380 (WP_164364523.1, 66 aa)
- RpmE, Ribosomal protein L31 (COG0254): G3M56_RS08830 (WP_164363425.1, 78 aa)
- RpmF, Ribosomal protein L32 (COG0333): G3M56_RS06970 (WP_164361486.1, 60 aa)
- RpmG, Ribosomal protein L33 (COG0267): G3M56_RS12350 (WP_164364319.1, 57 aa)
- RpmI, Ribosomal protein L35 (COG0291): G3M56_RS12950 (WP_164365280.1, 70 aa)
- RpmJ, Ribosomal protein L36 (COG0257): G3M56_RS05070 (WP_164364117.1, 37 aa)
Not found in this genome: RplV (COG0091), RpmD (COG1841), RpmH (COG0230)

Pathway or system: Ribosome 50S subunit.
